Organism: Bisgaardia hudsonensis M327992, genome GCF_013377195.1 (Gammaproteobacteria); 9 of 9 orthologous groups of one pathway present.

- LpxA, Acyl-[acyl carrier protein]--UDP-N-acetylglucosamine O-acyltransferase (COG1043; EC 2.3.1.129): A6A11_RS02980 (WP_132021843.1, 262 aa)
- LpxC, UDP-3-O-acyl-N-acetylglucosamine deacetylase (COG0774; EC 3.5.1.108): A6A11_RS07030 (WP_132023324.1, 305 aa)
- LpxD, UDP-3-O-[3-hydroxymyristoyl] glucosamine N-acyltransferase (COG1044; EC 2.3.1.191): A6A11_RS02970 (WP_165906455.1, 340 aa)
- LpxB, Lipid A disaccharide synthetase (COG0763; EC 2.4.1.182): A6A11_RS02985 (WP_165906460.1, 397 aa)
- LpxK, Tetraacyldisaccharide-1-P 4'-kinase (Lipid A 4'-kinase) (COG1663; EC 2.7.1.130): A6A11_RS06840 (WP_132023243.1, 330 aa)
- KdsA, 3-deoxy-D-manno-octulosonic acid (KDO) 8-phosphate synthase (COG2877; EC 2.5.1.55): A6A11_RS06365 (WP_132022425.1, 284 aa)
- KdsB, CMP-2-keto-3-deoxyoctulosonic acid synthetase (COG1212; EC 2.7.7.38): A6A11_RS06830 (WP_132023239.1, 261 aa)
- KdtA, 3-deoxy-D-manno-octulosonic-acid transferase (COG1519; EC 2.4.99.12;EC 2.4.99.13): A6A11_RS08695 (WP_132024331.1, 424 aa)
- LpxP, Palmitoleoyl-ACP: Kdo2-lipid-IV acyltransferase (COG1560; EC 2.3.1.242): A6A11_RS05040 (WP_132022987.1, 311 aa), A6A11_RS07545 (WP_132023525.1, 318 aa)

Pathway or system: Lipid A biosynthesis.
